C21-steroid hormone metabolism in Spermophilus dauricus

Class: Lipid metabolism. Proteins placed by automatic annotation (unreviewed entries).

Member: cholesterol monooxygenase (side-chain-cleaving) (EC 1.14.15.6). Genes: ENSSDAG00000017473.1 (A0A8C9Q239)
  6 reduced [adrenodoxin] + cholesterol + 3 O2 + 6 H(+) = 4-methylpentanal + pregnenolone + 6 oxidized [adrenodoxin] + 4 H2O [RHEA:35739]
  (22R)-hydroxycholesterol + 2 reduced [adrenodoxin] + O2 + 2 H(+) = (20R,22R)-20,22-dihydroxycholesterol + 2 oxidized [adrenodoxin] + H2O [RHEA:34339]
  (20R,22R)-20,22-dihydroxycholesterol + 2 reduced [adrenodoxin] + O2 + 2 H(+) = 4-methylpentanal + pregnenolone + 2 oxidized [adrenodoxin] + 2 H2O [RHEA:34343]
  2 reduced [adrenodoxin] + cholesterol + O2 + 2 H(+) = (22R)-hydroxycholesterol + 2 oxidized [adrenodoxin] + H2O [RHEA:34335]
